Vesicle trafficking > ER export trafficking > protein cargo receptor activities > membrane protein cargo receptor (CNIH)
Chara braunii, MapMan bin assignment (PLAZA 5.0)

Identifier: 22.1.2.2
Parent bin: Vesicle trafficking > ER export trafficking > protein cargo receptor activities

Genes assigned to this bin (1):
- CBR_g18650
